A KEGG organism pathway
Organism: Methylotenera versatilis (Prokaryotes > Bacteria > Betaproteobacteria > Methylotenera)
The steps and any description are KEGG's general ones. This genome's genes are matched to them by orthology.

Reactions
* 3-Chloro-2-methyldienelactone => 3-Chloro-2-methylmaleylacetate. 3-Chloro-2-methyldienelactone + H2O <=> 3-Chloro-2-methylmaleylacetate (R09220, EC 3.1.1.45). Catalysed by carboxymethylenebutenolidase: M301_1113, M301_1811, M301_2657.
* 2-Chloro-5-methyl-cis-dienelactone => 2-Chloro-5-methylmaleylacetate. 2-Chloro-5-methyl-cis-dienelactone + H2O <=> 2-Chloro-5-methylmaleylacetate (R09222, EC 3.1.1.45). Catalysed by carboxymethylenebutenolidase: M301_1113, M301_1811, M301_2657.

This pathway is Toluene degradation - Methylotenera versatilis.
KEGG pathway meh00623
Class: Metabolism > Xenobiotics biodegradation and metabolism
